Protein homeostasis > ubiquitin-proteasome system > 26S proteasome > 19S regulatory particle > ATPase components > regulatory component RPT3
Eucalyptus grandis, MapMan bin assignment (PLAZA 5.0)

Identifier: 19.2.5.2.1.3
Parent bin: Protein homeostasis > ubiquitin-proteasome system > 26S proteasome > 19S regulatory particle > ATPase components

Genes assigned to this bin (1):
- LOC104434145 (26S proteasome regulatory subunit 6B homolog)
